Prephenate biosynthesis in Neiella litorisoli

Class: Metabolic intermediate biosynthesis. Proteins placed by automatic annotation (unreviewed entries).

Sub-pathway: prephenate from chorismate
Step 1 of 1: chorismate mutase (EC 5.4.99.5); prephenate dehydratase (EC 4.2.1.51). Genes: IC617_15410 (A0A8J6QKC5)
  chorismate = prephenate [RHEA:13897]
  prephenate + H(+) = 3-phenylpyruvate + CO2 + H2O [RHEA:21648]

Not placed at a step:
Other members. Genes: tyrA (IC617_07115, A0A8J6ULL4)
